# Chromatin organisation > DNA methylation > RNA-directed DNA methylation (RdDM) pathway > methyl-DNA-binding factor (SUVH2/9)

Organism: Fragaria vesca
Source: MapMan bin assignment (PLAZA 5.0)

Genes assigned to this bin (1):
- FvH4_2g20121

Identifier: 12.5.1.1
Parent bin: Chromatin organisation > DNA methylation > RNA-directed DNA methylation (RdDM) pathway
